A KEGG organism pathway
Organism: Frateuria aurantia (Prokaryotes > Bacteria > other Gammaproteobacteria > Frateuria)
Genes are placed on KEGG's reference pathway by orthology. The organism may not use every step.

Interactions and regulation (reference wiring, genes placed by orthology)
  Key: -> activation, -| inhibition, => induced expression, =| repressed expression, --- binding, -+- dissociation, ..> indirect effect, -/- lost interaction, ... state change.
  Fraau_0387 [MMAB] -> Cob(II)alamin (binding/association)

Genes
  Fraau_0387: ATP:cob(I)alamin adenosyltransferase [K00798; EC 2.5.1.17]
  Fraau_1890: cobalamin-dependent methionine synthase I [K00548; EC 2.1.1.13]
  Fraau_1891: 5-methyltetrahydrofolate--homocysteine methyltransferase [K00548; EC 2.1.1.13]

The pathway described above: Cobalamin transport and metabolism - Frateuria aurantia
KEGG pathway fau04980
Class: Organismal Systems > Digestive system
